Organism: Fuscovulum blasticum DSM 2131. Proteins placed by automatic annotation (unreviewed entries).

Sub-pathway: 3-deoxy-D-manno-octulosonate from D-ribulose 5-phosphate
Step 2 of 3: 3-deoxy-8-phosphooctulonate synthase (EC 2.5.1.55). Genes: kdsA (C5F44_07300, A0A2T4JB57)
  D-arabinose 5-phosphate + phosphoenolpyruvate + H2O = 3-deoxy-alpha-D-manno-2-octulosonate-8-phosphate + phosphate [RHEA:14053]

Pathway: 3-deoxy-D-manno-octulosonate biosynthesis (carbohydrate biosynthesis) in Fuscovulum blasticum DSM 2131.
